# Pyruvate metabolism - Triticum aestivum (bread wheat)
KEGG pathway taes00620
Organism: Triticum aestivum (bread wheat) (Eukaryotes > Plants > Monocots > Grass family)
The steps and any description are KEGG's general ones. This genome's genes are matched to them by orthology.
Class: Metabolism > Carbohydrate metabolism

## C4-dicarboxylic acid cycle, NADP - malic enzyme type (module M00172, complete in this genome)
1) Phosphoenolpyruvate => Oxaloacetate. Orthophosphate + Oxaloacetate <=> H2O + Phosphoenolpyruvate + CO2 (R00345, EC 4.1.1.31). Catalysed by phosphoenolpyruvate carboxylase: 123077770, 543328, 123060630, 123147894, 123079223, 123062103, 123064236, 123137097, 123121238, 123156484, 123069256, 123103489, 123070833, 123073572, 123144536, 123057453, 123127443, 123164058.
2) Oxaloacetate <=> (S)-Malate. (S)-Malate + NADP+ <=> Oxaloacetate + NADPH + H+ (R00343, EC 1.1.1.82). Catalysed by malate dehydrogenase (NADP+): 123165753, 123097218, 123101856, 123154897, 123159028, 123054367.
3) (S)-Malate <=> Pyruvate + CO2. (S)-Malate + NADP+ <=> Pyruvate + CO2 + NADPH + H+ (R00216, EC 1.1.1.40). Catalysed by malate dehydrogenase (oxaloacetate-decarboxylating)(NADP+): 123060387, 123077443, 123061943, 123079048, 123079139, 123062027, 123115296, 100286394, 123180732, 123070636, 123070746, 100137005.
4) Pyruvate <=> Phosphoenolpyruvate. ATP + Pyruvate + Orthophosphate <=> AMP + Phosphoenolpyruvate + Diphosphate (R00206, EC 2.7.9.1). Catalysed by pyruvate, orthophosphate dikinase: 123132411, 123181969, 542924, 123055206.

## Pyruvate oxidation, pyruvate => acetyl-CoA (module M00307, complete in this genome)
1) Pyruvate + Thiamin diphosphate => 2-(alpha-Hydroxyethyl)thiamine diphosphate. Pyruvate + Thiamin diphosphate <=> 2-(alpha-Hydroxyethyl)thiamine diphosphate + CO2 (R00014, EC 1.2.4.1). Catalysed by pyruvate dehydrogenase E1 component subunit alpha: 123128418, 123145538, 123186940, 123167622, 123150992, 123050972, 100682413, 123160228, 123043077; pyruvate dehydrogenase E1 component subunit beta: 123164693, 123112619, 123113200, 123151993, 123119286, 123102103, 123156423, 123122107, 123104335, 123104909, 123122721, 123110244.
2) 2-(alpha-Hydroxyethyl)thiamine diphosphate + Enzyme N6-(lipoyl)lysine <=> [Dihydrolipoyllysine-residue acetyltransferase] S-acetyldihydrolipoyllysine + Thiamin diphosphate (R03270, EC 1.2.4.1). Catalysed by pyruvate dehydrogenase E1 component subunit alpha: 123128418, 123145538, 123186940, 123167622, 123150992, 123050972, 100682413, 123160228, 123043077; pyruvate dehydrogenase E1 component subunit beta: 123164693, 123112619, 123113200, 123151993, 123119286, 123102103, 123156423, 123122107, 123104335, 123104909, 123122721, 123110244.
3) [Dihydrolipoyllysine-residue acetyltransferase] S-acetyldihydrolipoyllysine <=> Acetyl-CoA + Enzyme N6-(dihydrolipoyl)lysine. Acetyl-CoA + Enzyme N6-(dihydrolipoyl)lysine <=> CoA + [Dihydrolipoyllysine-residue acetyltransferase] S-acetyldihydrolipoyllysine (R02569, EC 2.3.1.12). Catalysed by pyruvate dehydrogenase E2 component (dihydrolipoyllysine-residue acetyltransferase): 123111014, 123164759, 123164772, 123186971, 123111930, 123147405, 123131653, 123113978, 123149330, 123051026, 123120043, 123155652, 123102902, 123121487, 123103709, 123138646, 123088562, 123123478, 123143036, 123105658, 123043125.
Alternative to steps 1-3: Pyruvate => Acetyl-CoA. Pyruvate + CoA + NAD+ <=> Acetyl-CoA + CO2 + NADH + H+ (R00209, EC 1.2.1.104). Catalysed by pyruvate dehydrogenase E1 component subunit alpha: 123128418, 123145538, 123186940, 123167622, 123150992, 123050972, 100682413, 123160228, 123043077; pyruvate dehydrogenase E1 component subunit beta: 123164693, 123112619, 123113200, 123151993, 123119286, 123102103, 123156423, 123122107, 123104335, 123104909, 123122721, 123110244; dihydrolipoyl dehydrogenase: 123113336, 123189229, 123038214, 123038886, 123114079, 123180227, 123180580, 123180603, 123108104; pyruvate dehydrogenase E2 component (dihydrolipoyllysine-residue acetyltransferase): 123111014, 123164759, 123164772, 123186971, 123111930, 123147405, 123131653, 123113978, 123149330, 123051026, 123120043, 123155652, 123102902, 123121487, 123103709, 123138646, 123088562, 123123478, 123143036, 123105658, 123043125.
4) Enzyme N6-(dihydrolipoyl)lysine <=> Enzyme N6-(lipoyl)lysine. Enzyme N6-(dihydrolipoyl)lysine + NAD+ <=> Enzyme N6-(lipoyl)lysine + NADH + H+ (R07618, EC 1.8.1.4). Catalysed by dihydrolipoyl dehydrogenase: 123113336, 123189229, 123038214, 123038886, 123114079, 123180227, 123180580, 123180603, 123108104.

## Further reactions
Oxaloacetate <=> (S)-Malate. (S)-Malate + NAD+ <=> Oxaloacetate + NADH + H+ (R00342, EC 1.1.1.37). Catalysed by malate dehydrogenase: 543356, 123121388, 123181082; malate dehydrogenase: 123078683, 123147663, 123148291, 123061608, 123113465, 123169447, 123063924, 123119122, 123101999, 123069208, 123157230, 123070231, 543109, 123141350, 123105182, 123182718, 123183216, 123110116.
Phosphoenolpyruvate => Pyruvate. ATP + Pyruvate <=> ADP + Phosphoenolpyruvate (R00200, EC 2.7.1.40). Catalysed by pyruvate kinase: 123111195, 123044845, 123061107, 123078179, 123078713, 123095662, 123113040, 123188631, 123061644, 123096357, 123097599, 123047406, 123191042, 123085742, 123120278, 123051905, 123086547, 123103025, 123052685, 123069694, 123087306, 123180560, 123070270, 123181626, 123090631, 123091386, 123055209, 123092259, 123127923.
Acetyl phosphate => Acetate. Acetyl phosphate + H2O <=> Acetate + Orthophosphate (R00317, EC 3.6.1.7). Catalysed by acylphosphatase: 123164861, 123149978, 123168395, 123150254, 123161878, 123161880.
Acetate <=> Acetyl adenylate. ATP + Acetate <=> Diphosphate + Acetyl adenylate (R00316, EC 6.2.1.1). Catalysed by acetyl-CoA synthetase: 123128986, 123146167, 123045367, 123189120, 123053209, 123139862; acetate/butyrate---CoA ligase: 123097693, 123097694, 123085654, 123085655, 123092373, 123092374.
Acetyl adenylate <=> Acetyl-CoA. Acetyl adenylate + CoA <=> AMP + Acetyl-CoA (R00236, EC 6.2.1.1). Catalysed by acetyl-CoA synthetase: 123128986, 123146167, 123045367, 123189120, 123053209, 123139862; acetate/butyrate---CoA ligase: 123097693, 123097694, 123085654, 123085655, 123092373, 123092374.
Acetyl-CoA => Acetoacetyl-CoA. 2 Acetyl-CoA <=> CoA + Acetoacetyl-CoA (R00238, EC 2.3.1.9). Catalysed by acetyl-CoA C-acetyltransferase: 123076730, 123187055, 123059755, 123114758, 123101313, 123051108, 123068180, 123120873, 123142559, 123043238.
Acetyl-CoA => (S)-Malate. (S)-Malate + CoA <=> Acetyl-CoA + H2O + Glyoxylate (R00472, EC 2.3.3.9). Catalysed by malate synthase: 123189581, 123053707, 123041565.
(S)-Malate <=> Pyruvate. (S)-Malate + NAD+ <=> Pyruvate + CO2 + NADH + H+ (R00214, EC 1.1.1.39). Catalysed by malate dehydrogenase (decarboxylating): 123044809, 123188587, 123048050, 123052611, 123181203, 123123205.
Acetyl-CoA => Malonyl-CoA. ATP + Acetyl-CoA + HCO3- <=> ADP + Orthophosphate + Malonyl-CoA (R00742, EC 6.4.1.2). Catalysed by acetyl-CoA carboxylase / biotin carboxylase 1: 123043421, 123187246, 543362, 542886, 543414, 123087803, 542885.
Acetyl-CoA => alpha-Isopropylmalate. alpha-Isopropylmalate + CoA <=> Acetyl-CoA + 3-Methyl-2-oxobutanoic acid + H2O (R01213, EC 2.3.3.13). Catalysed by 2-isopropylmalate synthase: 123111229, 123151239, 123119184, 123120301, 123103026.
(R)-Lactate => Pyruvate. (R)-Lactate + 2 Ferricytochrome c <=> Pyruvate + 2 Ferrocytochrome c + 2 H+ (R00197, EC 1.1.2.4). Catalysed by D-lactate dehydrogenase (cytochrome): 123145879, 123129752, 123044937, 123188683, 123139571, 123052824.
Oxaloacetate <=> Phosphoenolpyruvate. ATP + Oxaloacetate <=> ADP + Phosphoenolpyruvate + CO2 (R00341, EC 4.1.1.49). Catalysed by phosphoenolpyruvate carboxykinase (ATP): 123098016, 123085323, 123092719.
Phosphoenolpyruvate => Pyruvate. Nucleoside triphosphate + Pyruvate <=> NDP + Phosphoenolpyruvate (R02320, EC 2.7.1.40). Catalysed by pyruvate kinase: 123111195, 123044845, 123061107, 123078179, 123078713, 123095662, 123113040, 123188631, 123061644, 123096357, 123097599, 123047406, 123191042, 123085742, 123120278, 123051905, 123086547, 123103025, 123052685, 123069694, 123087306, 123180560, 123070270, 123181626, 123090631, 123091386, 123055209, 123092259, 123127923.
(S)-Malate <=> Fumarate. (S)-Malate <=> Fumarate + H2O (R01082, EC 4.2.1.2). Catalysed by fumarate hydratase, class II: 123097526, 123085815, 123092189.
(S)-Lactate <=> Pyruvate. (S)-Lactate + NAD+ <=> Pyruvate + NADH + H+ (R00703, EC 1.1.1.27). Catalysed by L-lactate dehydrogenase: 123147323, 123131987, 123133190, 123149284, 123040414, 123048534, 123155643, 123155811, 123143567, 123184546, 123163946.
Ethanol <=> Acetaldehyde. Ethanol + NADP+ <=> Acetaldehyde + NADPH + H+ (R00746, EC 1.1.1.2). Catalysed by alcohol dehydrogenase (NADP+): 123058727, 123058749, 123058761, 123058789, 123076917, 123093522, 123093541, 123059928, 123062591, 123079749, 123150302, 123169813, 123135779, 123135793, 123084388, 123084503, 123084525, 123084580, 123136851, 123068371, 123182231, 123182232, 123182234, 123182235, 123182237, 123182238, 123182239, 123182352, 123071407, 123071408, 123162074, 123162596, 123162659, 123074978.
Acetaldehyde <=> Acetate. Acetaldehyde + NAD+ + H2O <=> Acetate + NADH + H+ (R00710, EC 1.2.1.3). Catalysed by aldehyde dehydrogenase (NAD+): 123111064, 123128273, 123145386, 123046171, 123096283, 123150072, 123189943, 123169885, 123120057, 123155636, 123086691, 123102835, 123137778, 123137781, 123054052, 123090531, 123090535, 123091307, 123127862, 123144959, 123144961; aldehyde dehydrogenase family 7 member A1: 123111970, 123121538, 100682438.
Ethanol <=> Acetaldehyde. Ethanol + NAD+ <=> Acetaldehyde + NADH + H+ (R00754, EC 1.1.1.1). Catalysed by alcohol dehydrogenase: 123188107, 123137585, 123180116, 123106492, 123127820, 123144920; S-(hydroxymethyl)glutathione dehydrogenase / alcohol dehydrogenase: 123093448, 123093449, 123044164, 123128958, 123146121, 123098727, 123098728, 123052045, 123088096, 123088097, 123139708, 123184981; alcohol dehydrogenase class-P: 123111780, 123096345, 123096346, 123096350, 123046576, 123115023, 123065983, 123086539, 123086540, 123086541, 123121343, 123103576, 123091374, 123091377, 123091378, 123143478, 123182892, 123075520.
(R)-S-Lactoylglutathione => (R)-Lactate. (R)-S-Lactoylglutathione + H2O <=> Glutathione + (R)-Lactate (R01736, EC 3.1.2.6). Catalysed by hydroxyacylglutathione hydrolase: 123112718, 123097568, 123085775, 123122196, 123104420, 123092230.
Methylglyoxal => (R)-Lactate. (R)-Lactate <=> Methylglyoxal + H2O (R09796, EC 4.2.1.130). Catalysed by D-lactate dehydratase: 123148912, 123168374, 123047323, 123190979, 123157367, 123055126.
(R)-S-Lactoylglutathione <=> Methylglyoxal. (R)-S-Lactoylglutathione <=> Glutathione + Methylglyoxal (R02530, EC 4.4.1.5). Catalysed by lactoylglutathione lyase: 123043433, 123187255, 123148109, 123113827, 123134215, 123117319, 123117436, 123051302, 123156372, 123180744, 542984, 123123330, 123123331, 123108113, 123043019, 123127640, 123144746, 123164110.

## Modules complete in this genome
C4-dicarboxylic acid cycle, NADP - malic enzyme type (M00172)
CAM (Crassulacean acid metabolism), dark (M00168)
Pyruvate oxidation, pyruvate => acetyl-CoA (M00307)
CAM (Crassulacean acid metabolism), light (M00169)
